Thiamine diphosphate biosynthesis in Desulfohalobium retbaense DSM 5692

Class: Cofactor biosynthesis. Proteins placed by automatic annotation (unreviewed entries).

Sub-pathway: 4-methyl-5-(2-phosphoethyl)-thiazole from 5-(2-hydroxyethyl)-4-methylthiazole
Step 1 of 1: hydroxyethylthiazole kinase (EC 2.7.1.50). Genes: thiM (Dret_2104, C8X4B4)
  5-(2-hydroxyethyl)-4-methylthiazole + ATP = 4-methyl-5-(2-phosphooxyethyl)-thiazole + ADP + H(+) [RHEA:24212]

Sub-pathway: thiamine phosphate from 4-amino-2-methyl-5-diphosphomethylpyrimidine and 4-methyl-5-(2-phosphoethyl)-thiazole
Step 1 of 1: thiamine phosphate synthase (EC 2.5.1.3). Genes: thiE (Dret_0730, C8X0S5)
  4-methyl-5-(2-phosphooxyethyl)-thiazole + 4-amino-2-methyl-5-(diphosphooxymethyl)pyrimidine + H(+) = thiamine phosphate + diphosphate [RHEA:22328]
  2-[(2R,5Z)-2-carboxy-4-methylthiazol-5(2H)-ylidene]ethyl phosphate + 4-amino-2-methyl-5-(diphosphooxymethyl)pyrimidine + 2 H(+) = thiamine phosphate + CO2 + diphosphate [RHEA:47844]
  2-(2-carboxy-4-methylthiazol-5-yl)ethyl phosphate + 4-amino-2-methyl-5-(diphosphooxymethyl)pyrimidine + 2 H(+) = thiamine phosphate + CO2 + diphosphate [RHEA:47848]
Step 1 of 1: thiamine phosphate synthase (EC 2.5.1.3). Genes: thiE (Dret_2103, C8X4B3)
  2-[(2R,5Z)-2-carboxy-4-methylthiazol-5(2H)-ylidene]ethyl phosphate + 4-amino-2-methyl-5-(diphosphooxymethyl)pyrimidine + 2 H(+) = thiamine phosphate + CO2 + diphosphate [RHEA:47844]
  2-(2-carboxy-4-methylthiazol-5-yl)ethyl phosphate + 4-amino-2-methyl-5-(diphosphooxymethyl)pyrimidine + 2 H(+) = thiamine phosphate + CO2 + diphosphate [RHEA:47848]
  4-methyl-5-(2-phosphooxyethyl)-thiazole + 4-amino-2-methyl-5-(diphosphooxymethyl)pyrimidine + H(+) = thiamine phosphate + diphosphate [RHEA:22328]

Sub-pathway: thiamine diphosphate from thiamine phosphate
Step 1 of 1: thiamine-phosphate kinase (EC 2.7.4.16). Genes: thiL (Dret_2006, C8X4R7)
  thiamine phosphate + ATP = thiamine diphosphate + ADP [RHEA:15913]

Not placed at a step:
Member: thiazole synthase (EC 2.8.1.10). Genes: thiG (Dret_0727, C8X0S2)
  [ThiS sulfur-carrier protein]-C-terminal-Gly-aminoethanethioate + 2-iminoacetate + 1-deoxy-D-xylulose 5-phosphate = [ThiS sulfur-carrier protein]-C-terminal Gly-Gly + 2-[(2R,5Z)-2-carboxy-4-methylthiazol-5(2H)-ylidene]ethyl phosphate + 2 H2O + H(+) [RHEA:26297]
Other members. Genes: Dret_2294 (C8X581)
